Organism: Botrytis porri. Proteins placed by automatic annotation (unreviewed entries).

Sub-pathway: L-cysteine from L-homocysteine and L-serine
Step 1 of 2: cystathionine beta-synthase (EC 4.2.1.22). Genes: BPOR_0698g00040 (A0A4Z1KAK0)
  L-homocysteine + L-serine = L,L-cystathionine + H2O [RHEA:10112]

Pathway: L-cysteine biosynthesis (amino-acid biosynthesis) in Botrytis porri.
